L-histidine biosynthesis in Arthrobacter subterraneus

Class: Amino-acid biosynthesis. Proteins placed by automatic annotation (unreviewed entries).

Sub-pathway: L-histidine from 5-phospho-alpha-D-ribose 1-diphosphate
Step 1 of 9: ATP phosphoribosyltransferase (EC 2.4.2.17). Genes: hisG (SAMN04488693_10283, A0A1G8EET8)
  1-(5-phospho-beta-D-ribosyl)-ATP + diphosphate = 5-phospho-alpha-D-ribose 1-diphosphate + ATP [RHEA:18473]
Step 2 of 9: phosphoribosyl-ATP diphosphatase (EC 3.6.1.31). Genes: hisE (SAMN04488693_10282, A0A1G8EEH7)
  1-(5-phospho-beta-D-ribosyl)-ATP + H2O = 1-(5-phospho-beta-D-ribosyl)-5'-AMP + diphosphate + H(+) [RHEA:22828]
Step 3 of 9: phosphoribosyl-AMP cyclohydrolase (EC 3.5.4.19); phosphoribosyl-ATP diphosphatase (EC 3.6.1.31). Genes: hisI (SAMN04488693_10286, A0A1G8EER9)
  1-(5-phospho-beta-D-ribosyl)-5'-AMP + H2O = 1-(5-phospho-beta-D-ribosyl)-5-[(5-phospho-beta-D-ribosylamino)methylideneamino]imidazole-4-carboxamide [RHEA:20049]
  1-(5-phospho-beta-D-ribosyl)-ATP + H2O = 1-(5-phospho-beta-D-ribosyl)-5'-AMP + diphosphate + H(+) [RHEA:22828]
Step 4 of 9: 1-(5-phosphoribosyl)-5-[(5-phosphoribosylamino)methylideneamino]imidazole-4-carboxamide isomerase (EC 5.3.1.16). Genes: hisA (SAMN04488693_10435, A0A1G8GAU4)
  1-(5-phospho-beta-D-ribosyl)-5-[(5-phospho-beta-D-ribosylamino)methylideneamino]imidazole-4-carboxamide = 5-[(5-phospho-1-deoxy-D-ribulos-1-ylimino)methylamino]-1-(5-phospho-beta-D-ribosyl)imidazole-4-carboxamide [RHEA:15469]
Step 5 of 9: imidazole glycerol-phosphate synthase (EC 4.3.2.10). Genes: hisF (SAMN04488693_10284, A0A1G8EF60)
  5-[(5-phospho-1-deoxy-D-ribulos-1-ylimino)methylamino]-1-(5-phospho-beta-D-ribosyl)imidazole-4-carboxamide + L-glutamine = D-erythro-1-(imidazol-4-yl)glycerol 3-phosphate + 5-amino-1-(5-phospho-beta-D-ribosyl)imidazole-4-carboxamide + L-glutamate + H(+) [RHEA:24793]
Step 5 of 9: imidazole glycerol-phosphate synthase (EC 4.3.2.10); glutaminase (EC 3.5.1.2). Genes: hisH (SAMN04488693_10436, A0A1G8GAS0)
  5-[(5-phospho-1-deoxy-D-ribulos-1-ylimino)methylamino]-1-(5-phospho-beta-D-ribosyl)imidazole-4-carboxamide + L-glutamine = D-erythro-1-(imidazol-4-yl)glycerol 3-phosphate + 5-amino-1-(5-phospho-beta-D-ribosyl)imidazole-4-carboxamide + L-glutamate + H(+) [RHEA:24793]
  L-glutamine + H2O = L-glutamate + NH4(+) [RHEA:15889]
Step 6 of 9: imidazoleglycerol-phosphate dehydratase (EC 4.2.1.19). Genes: hisB (SAMN04488693_10437, A0A1G8GB71)
  D-erythro-1-(imidazol-4-yl)glycerol 3-phosphate = 3-(imidazol-4-yl)-2-oxopropyl phosphate + H2O [RHEA:11040]
Step 7 of 9: histidinol-phosphate transaminase (EC 2.6.1.9). Genes: hisC (SAMN04488693_10438, A0A1G8GB09)
  L-histidinol phosphate + 2-oxoglutarate = 3-(imidazol-4-yl)-2-oxopropyl phosphate + L-glutamate [RHEA:23744]
Step 8 of 9: histidinol-phosphatase (EC 3.1.3.15). Genes: SAMN04488693_103232 (A0A1G8FX57)
  L-histidinol phosphate + H2O = L-histidinol + phosphate [RHEA:14465]
Step 9 of 9: histidinol dehydrogenase (EC 1.1.1.23). Genes: hisD (SAMN04488693_10939, A0A1G8JKR1)
  L-histidinol + 2 NAD(+) + H2O = L-histidine + 2 NADH + 3 H(+) [RHEA:20641]

Not placed at a step:
Other members. Genes: SAMN04488693_101205 (A0A1G8CAG3)
